Lipids in Bhargavaea cecembensis DSE10
Subsystem of EMBL GEMs Bhargavaea cecembensis DSE10, a genome-scale metabolic model of Bhargavaea cecembensis DSE10. It holds 6 reactions and 7 genes.
The model file names no subsystems; reactions are grouped by the subsystem or pathway that their identifiers have in BiGG, VMH, KEGG or MetaCyc, so a group may be only a fragment of its pathway.

reaction | equation | compartment | EC | gene rule | PMID
Acetyl CoA C acyltransferase  decanoyl CoA | Acetyl-CoA + Decanoyl CoA <-> 3-Oxododecanoyl-CoA + Coenzyme A | cytosol | 2.3.1.16 | WP_008300326.1 | -
Acetyl CoA C acyltransferase  dodecanoyl CoA | Acetyl-CoA + Dodecanoyl CoA n C120CoA <-> 3-Oxotetradecanoyl-CoA + Coenzyme A | cytosol | - | WP_008300326.1 | -
Acyl CoA dehydrogenase  2 methylbutnoyl CoA | O2 + 2 2-Methylbutanoyl-CoA -> 2 H2O + 2 Trans-2-Methylbut-2-enoyl-CoA | cytosol | 1.3.99.2 | WP_008299926.1 or WP_008299969.1 or WP_008300328.1 | -
Acyl CoA dehydrogenase  decanoyl CoA | Nicotinamide adenine dinucleotide + Decanoyl CoA <-> Trans-Dec-2-enoyl-CoA + H+ + Nicotinamide adenine dinucleotide - reduced | cytosol | 1.1.1, 1.3.99.3 | WP_008296620.1 or WP_008296621.1 | -
Acyl CoA dehydrogenase  dodecanoyl CoA | Nicotinamide adenine dinucleotide + Dodecanoyl CoA n C120CoA <-> H+ + Nicotinamide adenine dinucleotide - reduced + Trans Dodec 2 enoyl CoA | cytosol | - | WP_008296620.1 or WP_008296621.1 | -
3 hydroxyacyl CoA dehydrogenase | Nicotinamide adenine dinucleotide + 3-Hydroxy-2-methylpropanoate -> H+ + Nicotinamide adenine dinucleotide - reduced + S Methylmalonate semialdehyde | cytosol | - | WP_008300323.1 | -

Genes: WP_008300326.1, WP_008299926.1, WP_008299969.1, WP_008300328.1, WP_008296620.1, WP_008296621.1, WP_008300323.1